Oxidative phosphorylation in Pseudomonas syringae pv. syringae B728a

Class: Energy metabolism. Proteins placed by automatic annotation (unreviewed entries).

Member: cytochrome-c oxidase (EC 7.1.1.9). Genes: Psyr_3413 (Q4ZQX7)
  4 Fe(II)-[cytochrome c] + O2 + 8 H(+)(in) = 4 Fe(III)-[cytochrome c] + 2 H2O + 4 H(+)(out) [RHEA:11436]
Other members. Genes: Psyr_3416 (Q4ZQX4)
